# 10 > 6 > 1 > 5

Organism: Solanum tuberosum
Source: MapMan bin assignment (Mercator4 v7, UniTato)

Genes assigned to this bin (11):
Soltu.DM.09G018070, Soltu.DM.06G012790, Soltu.DM.06G023290, Soltu.DM.01G032750, Soltu.DM.09G016350, Soltu.DM.03G016400, Soltu.DM.10G011880, Soltu.DM.09G010150, Soltu.DM.09G010160, Soltu.DM.11G025360, Soltu.DM.11G010690

Identifier: 10.6.1.5
Parent bin: 10 > 6 > 1
